Target: Ccdc66
Organism: Mus musculus (translated from human by orthology)
Identifier: Q6NS45
Protein name: Coiled-coil domain-containing protein 66

Regulation collected from pathway and interaction resources:
1. Foxp3 (Forkhead box protein P3) regulates transcription of Ccdc66 [HTRIdb; PMID 20554955]